Valine, leucine and isoleucine biosynthesis - Natronomonas salina
KEGG pathway nsal00290
Organism: Natronomonas salina (Prokaryotes > Archaea > Methanobacteriota > Natronomonas)
Projected from a reference pathway through KEGG orthologs, so not all of it need apply to this organism.
Class: Metabolism > Amino acid metabolism

Valine/isoleucine biosynthesis, pyruvate => valine / 2-oxobutanoate => isoleucine (module M00019, complete in this genome):
Step 1: Pyruvate => (S)-2-Acetolactate. (S)-2-Acetolactate + CO2 <=> 2 Pyruvate (R00226, EC 2.2.1.6). Catalysed by acetolactate synthase I/II/III large subunit: HWV07_17850, ilvB (HWV07_00685), HWV07_03925, HWV07_04645; acetolactate synthase I/III small subunit: ilvN (HWV07_00690).
Step 2: (S)-2-Acetolactate <=> 3-Hydroxy-3-methyl-2-oxobutanoic acid (R05071, EC 1.1.1.86). Catalysed by ketol-acid reductoisomerase: ilvC (HWV07_00695).
Step 3: 3-Hydroxy-3-methyl-2-oxobutanoic acid <=> (R)-2,3-Dihydroxy-3-methylbutanoate. (R)-2,3-Dihydroxy-3-methylbutanoate + NADP+ <=> 3-Hydroxy-3-methyl-2-oxobutanoic acid + NADPH + H+ (R04440, EC 1.1.1.86). Catalysed by ketol-acid reductoisomerase: ilvC.
- Alternative to steps 2-3: (S)-2-Acetolactate => (R)-2,3-Dihydroxy-3-methylbutanoate. (R)-2,3-Dihydroxy-3-methylbutanoate + NADP+ <=> (S)-2-Acetolactate + NADPH + H+ (R04439, EC 1.1.1.86). Catalysed by ketol-acid reductoisomerase: ilvC.
Step 4: (R)-2,3-Dihydroxy-3-methylbutanoate => 3-Methyl-2-oxobutanoic acid. (R)-2,3-Dihydroxy-3-methylbutanoate <=> 3-Methyl-2-oxobutanoic acid + H2O (R04441, EC 4.2.1.9). Catalysed by dihydroxy-acid dehydratase: ilvD (HWV07_18660).
Step 5: 3-Methyl-2-oxobutanoic acid => L-Valine. L-Valine + 2-Oxoglutarate <=> 3-Methyl-2-oxobutanoic acid + L-Glutamate (R01214, EC 2.6.1.42). Catalysed by branched-chain amino acid aminotransferase: HWV07_06310, HWV07_07565.
Step 6: New starting compound: 2-Oxobutanoate => (S)-2-Aceto-2-hydroxybutanoate. Pyruvate + 2-Oxobutanoate <=> (S)-2-Aceto-2-hydroxybutanoate + CO2 (R08648, EC 2.2.1.6). Catalysed by acetolactate synthase I/II/III large subunit: HWV07_17850, ilvB, HWV07_03925, HWV07_04645; acetolactate synthase I/III small subunit: ilvN.
Step 7: (S)-2-Aceto-2-hydroxybutanoate <=> (R)-3-Hydroxy-3-methyl-2-oxopentanoate (R05069, EC 1.1.1.86). Catalysed by ketol-acid reductoisomerase: ilvC.
Step 8: (R)-3-Hydroxy-3-methyl-2-oxopentanoate <=> (R)-2,3-Dihydroxy-3-methylpentanoate. (R)-2,3-Dihydroxy-3-methylpentanoate + NADP+ <=> (R)-3-Hydroxy-3-methyl-2-oxopentanoate + NADPH + H+ (R05068, EC 1.1.1.86). Catalysed by ketol-acid reductoisomerase: ilvC.
Step 9: (R)-2,3-Dihydroxy-3-methylpentanoate => (S)-3-Methyl-2-oxopentanoic acid. (R)-2,3-Dihydroxy-3-methylpentanoate <=> (S)-3-Methyl-2-oxopentanoic acid + H2O (R05070, EC 4.2.1.9). Catalysed by dihydroxy-acid dehydratase: ilvD.
Step 10: (S)-3-Methyl-2-oxopentanoic acid => L-Isoleucine. L-Isoleucine + 2-Oxoglutarate <=> (S)-3-Methyl-2-oxopentanoic acid + L-Glutamate (R02199, EC 2.6.1.42). Catalysed by branched-chain amino acid aminotransferase: HWV07_06310, HWV07_07565.

Isoleucine biosynthesis, pyruvate => 2-oxobutanoate (module M00535, complete in this genome):
Step 1: Pyruvate => (R)-2-Methylmalate. Acetyl-CoA + Pyruvate + H2O <=> (R)-2-Methylmalate + CoA (R07399, EC 2.3.3.21). Catalysed by (R)-citramalate synthase: HWV07_14295.
Step 2: (R)-2-Methylmalate => 2-Methylmaleate. (R)-2-Methylmalate <=> 2-Methylmaleate + H2O (R03896, EC 4.2.1.35). Catalysed by 3-isopropylmalate/(R)-2-methylmalate dehydratase large subunit: leuC (HWV07_00705); 3-isopropylmalate/(R)-2-methylmalate dehydratase small subunit: leuD (HWV07_00710).
Step 3: 2-Methylmaleate => D-erythro-3-Methylmalate. 2-Methylmaleate + H2O <=> D-erythro-3-Methylmalate (R03898, EC 4.2.1.35). Catalysed by 3-isopropylmalate/(R)-2-methylmalate dehydratase large subunit: leuC; 3-isopropylmalate/(R)-2-methylmalate dehydratase small subunit: leuD.
Step 4: D-erythro-3-Methylmalate => 2-Oxobutanoate. 2-Oxobutanoate + CO2 + NADH + H+ <=> D-erythro-3-Methylmalate + NAD+ (R00994, EC 1.1.1.85). Catalysed by 3-isopropylmalate dehydrogenase: HWV07_00715.

Leucine biosynthesis, 2-oxoisovalerate => 2-oxoisocaproate (module M00432, complete in this genome):
Step 1: 3-Methyl-2-oxobutanoic acid + Acetyl-CoA => alpha-Isopropylmalate. alpha-Isopropylmalate + CoA <=> Acetyl-CoA + 3-Methyl-2-oxobutanoic acid + H2O (R01213, EC 2.3.3.13). Catalysed by 2-isopropylmalate synthase: HWV07_00680.
Step 2: alpha-Isopropylmalate <=> (2R,3S)-3-Isopropylmalate. alpha-Isopropylmalate <=> 2-Isopropylmaleate + H2O (R03968, EC 4.2.1.33). Catalysed by 3-isopropylmalate/(R)-2-methylmalate dehydratase large subunit: leuC; 3-isopropylmalate/(R)-2-methylmalate dehydratase small subunit: leuD. Then: (2R,3S)-3-Isopropylmalate <=> 2-Isopropylmaleate + H2O (R04001, EC 4.2.1.33). Catalysed by 3-isopropylmalate/(R)-2-methylmalate dehydratase large subunit: leuC; 3-isopropylmalate/(R)-2-methylmalate dehydratase small subunit: leuD.
Step 3: (2R,3S)-3-Isopropylmalate => 4-Methyl-2-oxopentanoate. (2R,3S)-3-Isopropylmalate + NAD+ <=> (2S)-2-Isopropyl-3-oxosuccinate + NADH + H+ (R04426, EC 1.1.1.85). Catalysed by 3-isopropylmalate dehydrogenase: HWV07_00715. Then: 4-Methyl-2-oxopentanoate + CO2 <=> (2S)-2-Isopropyl-3-oxosuccinate (R01652). Non-enzymatic.

Further reactions:
- L-Threonine => 2-Oxobutanoate. L-Threonine <=> 2-Oxobutanoate + Ammonia (R00996, EC 4.3.1.19). Catalysed by threonine dehydratase: HWV07_12790.
- L-Leucine <=> 4-Methyl-2-oxopentanoate. L-Leucine + 2-Oxoglutarate <=> 4-Methyl-2-oxopentanoate + L-Glutamate (R01090, EC 2.6.1.42). Catalysed by branched-chain amino acid aminotransferase: HWV07_06310, HWV07_07565.

Modules complete in this genome:
- Valine/isoleucine biosynthesis, pyruvate => valine / 2-oxobutanoate => isoleucine (M00019)
- Isoleucine biosynthesis, pyruvate => 2-oxobutanoate (M00535)
- Isoleucine biosynthesis, threonine => 2-oxobutanoate => isoleucine (M00570)
- Leucine biosynthesis, 2-oxoisovalerate => 2-oxoisocaproate (M00432)
